L-phenylalanine degradation in Rubrivirga marina

Class: Amino-acid degradation. Proteins placed by automatic annotation (unreviewed entries).

Other members. Genes: BSZ37_09960 (A0A271J094)
